Ribosome 30S subunit in Desulfurispirillum indicum S5

Genome GCF_000177635.2 (Other_Bacteria); 21 of 21 orthologous groups present.

- RpsA, Ribosomal protein S1 (COG0539): SELIN_RS03720 (WP_013505359.1, 544 aa)
- RpsB, Ribosomal protein S2 (COG0052): SELIN_RS09075 (WP_013506367.1, 256 aa)
- RpsC, Ribosomal protein S3 (COG0092): SELIN_RS01720 (WP_013504983.1, 230 aa)
- RpsD, Ribosomal protein S4 or related protein (COG0522): SELIN_RS01810 (WP_013505003.1, 208 aa)
- RpsE, Ribosomal protein S5 (COG0098): SELIN_RS01770 (WP_156788093.1, 163 aa)
- RpsF, Ribosomal protein S6 (COG0360): SELIN_RS13765 (WP_013505284.1, 145 aa)
- RpsG, Ribosomal protein S7 (COG0049): SELIN_RS01675 (WP_013504974.1, 157 aa)
- RpsH, Ribosomal protein S8 (COG0096): SELIN_RS01755 (WP_013504991.1, 133 aa)
- RpsI, Ribosomal protein S9 (COG0103): SELIN_RS10760 (WP_013506693.1, 129 aa)
- RpsJ, Ribosomal protein S10 (COG0051): SELIN_RS01685 (WP_013504976.1, 104 aa)
- RpsK, Ribosomal protein S11 (COG0100): SELIN_RS01805 (WP_013505002.1, 127 aa)
- RpsL, Ribosomal protein S12 (COG0048): SELIN_RS01670 (WP_013504973.1, 124 aa)
- RpsM, Ribosomal protein S13 (COG0099): SELIN_RS01800 (WP_013505001.1, 120 aa)
- RpsN, Ribosomal protein S14 (COG0199): SELIN_RS14405 (WP_013504990.1, 61 aa)
- RpsO, Ribosomal protein S15P/S13E (COG0184): SELIN_RS11515 (WP_013506827.1, 89 aa)
- RpsP, Ribosomal protein S16 (COG0228): SELIN_RS13275 (WP_013507147.1, 95 aa)
- RpsQ, Ribosomal protein S17 (COG0186): SELIN_RS01735 (WP_013504986.1, 87 aa)
- RpsR, Ribosomal protein S18 (COG0238): SELIN_RS03290 (WP_013505286.1, 123 aa)
- RpsS, Ribosomal protein S19 (COG0185): SELIN_RS01710 (WP_013504981.1, 93 aa)
- RpsT, Ribosomal protein S20 (COG0268): SELIN_RS08485 (WP_013506255.1, 90 aa)
- RpsU, Ribosomal protein S21 (COG0828): SELIN_RS04660 (WP_013505537.1, 70 aa)
